Arginine and proline metabolism in Enterococcus faecalis ERR2221203
Subsystem of AGORA2 Enterococcus faecalis ERR2221203, a genome-scale metabolic model of Enterococcus faecalis ERR2221203, version 2.01. It holds 14 reactions and 17 genes.

reaction | equation | compartment | EC | gene rule | PMID
5DOAN: 5-deoxyadenosine nuclosidase | 5-Deoxyadenosine + Water -> 5-deoxyribose + Adenine | cytosol | - | - | -
ADMDC: Adenosylmethionine Decarboxylase | S-Adenosyl-L-methionine + proton -> S-Adenosylmethioninamine + Carbon dioxide | cytosol | 4.1.1.50 | - | -
AGMD: Agmantine deiminase | agmatinium(2+) + Water -> N-Carbamoylputrescine + Ammonium | cytosol | 3.5.3.12 | ERR2221203.contigs.RAST.CDS.1062 | -
ARGDA: Arginine deiminase | L-arginine + Water -> L-citrulline + Ammonium | cytosol | 3.5.3.6 | ERR2221203.contigs.RAST.CDS.2613 | -
CBMKr: Carbamate kinase | ATP + Carbon dioxide + Ammonium <-> ADP + Carbamoyl phosphate + 2 proton | cytosol | 2.7.2.2 | ERR2221203.contigs.RAST.CDS.2615 or ERR2221203.contigs.RAST.CDS.1345 or ERR2221203.contigs.RAST.CDS.696 or ERR2221203.contigs.RAST.CDS.1063 | -
EHGLAT: L-Erythro-4-Hydroxyglutamate:2-Oxoglutarate Aminotransferase | 2-Oxoglutarate + erythro-4-hydroxy-L-glutamate(1-) -> 4-hydroxy-2-oxoglutarate(2-) + L-glutamate | cytosol | 2.6.1.1 | ERR2221203.contigs.RAST.CDS.1916 or ERR2221203.contigs.RAST.CDS.1104 or ERR2221203.contigs.RAST.CDS.2626 | -
DDPGA: 2-dehydro-3-deoxy-phosphogluconate aldolase | 4-hydroxy-2-oxoglutarate(2-) <-> glyoxylate + Pyruvate | cytosol | 4.1.2.14 | (ERR2221203.contigs.RAST.CDS.2494 or ERR2221203.contigs.RAST.CDS.730) and (ERR2221203.contigs.RAST.CDS.730 or ERR2221203.contigs.RAST.CDS.2494) | -
GLU5K: glutamate 5-kinase | ATP + L-glutamate -> ADP + L-Glutamate 5-phosphate | cytosol | 2.7.2.11 | ERR2221203.contigs.RAST.CDS.2556 | -
G5SDr: Glutamate-5-semialdehyde dehydrogenase, reversible | L-Glutamate 5-phosphate + proton + Nicotinamide adenine dinucleotide phosphate - reduced <-> L-Glutamate 5-semialdehyde + Nicotinamide adenine dinucleotide phosphate + hydrogenphosphate | cytosol | 1.2.1.41 | ERR2221203.contigs.RAST.CDS.2555 | -
MTAN: methylthioadenosine nucleosidase | 5-Methylthioadenosine + Water -> 5-Methylthio-D-ribose + Adenine | cytosol | 3.2.2.16 | ERR2221203.contigs.RAST.CDS.1237 and ERR2221203.contigs.RAST.CDS.1237 | -
ORNCD: ornithine cyclodeaminase | Ornithine -> Ammonium + L-proline | cytosol | 4.3.1.12 | ERR2221203.contigs.RAST.CDS.2627 | -
P5CRyr: L-ProlineNADP+ 5-oxidoreductase | Nicotinamide adenine dinucleotide phosphate + L-proline <-> 1-Pyrroline-5-carboxylate + 2 proton + Nicotinamide adenine dinucleotide phosphate - reduced | cytosol | 1.5.1.2 | ERR2221203.contigs.RAST.CDS.548 or ERR2221203.contigs.RAST.CDS.1963 | -
PRO1x: L-ProlineNAD+ 5-Oxidoreductase | Nicotinamide adenine dinucleotide + L-proline -> 1-Pyrroline-5-carboxylate + 2 proton + Nicotinamide adenine dinucleotide - reduced | cytosol | 1.5.1.2, 1.5.99.8 | ERR2221203.contigs.RAST.CDS.1963 or ERR2221203.contigs.RAST.CDS.548 | -
ORNTA: ornithine transaminase | 2-Oxoglutarate + Ornithine -> L-Glutamate 5-semialdehyde + L-glutamate | cytosol | 2.6.1.13 | - | -